NAD(+) biosynthesis in Hasllibacter halocynthiae

Class: Cofactor biosynthesis. Proteins placed by automatic annotation (unreviewed entries).

Sub-pathway: nicotinate D-ribonucleotide from nicotinate
Step 1 of 1: nicotinate phosphoribosyltransferase (EC 6.3.4.21). Genes: pncB (BCF33_2161, A0A2T0X357)
  5-phospho-alpha-D-ribose 1-diphosphate + nicotinate + ATP + H2O = nicotinate beta-D-ribonucleotide + ADP + phosphate + diphosphate [RHEA:36163]

Sub-pathway: deamido-NAD(+) from nicotinate D-ribonucleotide
Step 1 of 1: nicotinate-nucleotide adenylyltransferase (EC 2.7.7.18). Genes: nadD (BCF33_2643, A0A2T0X495)
  nicotinate beta-D-ribonucleotide + ATP + H(+) = deamido-NAD(+) + diphosphate [RHEA:22860]

Sub-pathway: NAD(+) from deamido-NAD(+) (L-Gln route)
Step 1 of 1: NAD(+) synthase (glutamine-hydrolyzing) (EC 6.3.5.1). Genes: nadE (BCF33_1316, A0A2T0X9S1)
  deamido-NAD(+) + L-glutamine + ATP + H2O = L-glutamate + AMP + diphosphate + NAD(+) + H(+) [RHEA:24384]

Sub-pathway: quinolinate from L-kynurenine
Step 2 of 3: kynureninase (EC 3.7.1.3). Genes: kynU (BCF33_1162, A0A2T0X9B5)
  L-kynurenine + H2O = anthranilate + L-alanine + H(+) [RHEA:16813]
  3-hydroxy-L-kynurenine + H2O = 3-hydroxyanthranilate + L-alanine + H(+) [RHEA:25143]
